Organism: Psychrobacter pasteurii. Proteins placed by automatic annotation (unreviewed entries).

Member: aconitate hydratase (EC 4.2.1.3); 2-methylisocitrate dehydratase (EC 4.2.1.99). Genes: acnB (A1019T_01702, A0A1R4EGV6)
  citrate = D-threo-isocitrate [RHEA:10336]
  (2S,3R)-3-hydroxybutane-1,2,3-tricarboxylate = 2-methyl-cis-aconitate + H2O [RHEA:17941]
Member: methylisocitrate lyase (EC 4.1.3.30). Genes: prpB (A1019T_00630, A0A1R4EDW2)
  (2S,3R)-3-hydroxybutane-1,2,3-tricarboxylate = pyruvate + succinate [RHEA:16809]

Pathway: propanoate degradation (organic acid metabolism) in Psychrobacter pasteurii.
